Clusters of the STRING functional association network
Organism: Microstroma glucosiphilum

Fatty acid beta-oxidation, and Ketone body metabolism: BCV69DRAFT_252881, BCV69DRAFT_273766, BCV69DRAFT_285203, BCV69DRAFT_288520, BCV69DRAFT_262225, BCV69DRAFT_284468, BCV69DRAFT_284747, BCV69DRAFT_291013, BCV69DRAFT_36229, BCV69DRAFT_260801, BCV69DRAFT_283796, BCV69DRAFT_283870, BCV69DRAFT_283902, BCV69DRAFT_312589, BCV69DRAFT_283904, BCV69DRAFT_268875, BCV69DRAFT_268178, BCV69DRAFT_281808, BCV69DRAFT_283544, BCV69DRAFT_267635, BCV69DRAFT_246454, BCV69DRAFT_244982, BCV69DRAFT_255631, BCV69DRAFT_269981, BCV69DRAFT_265583, BCV69DRAFT_266436, BCV69DRAFT_264697
Fatty acid beta-oxidation, and Ketone body metabolism: BCV69DRAFT_273766, BCV69DRAFT_288520, BCV69DRAFT_262225, BCV69DRAFT_284468, BCV69DRAFT_291013, BCV69DRAFT_36229, BCV69DRAFT_260801, BCV69DRAFT_283870, BCV69DRAFT_283902, BCV69DRAFT_312589, BCV69DRAFT_283904, BCV69DRAFT_268875, BCV69DRAFT_268178, BCV69DRAFT_281808, BCV69DRAFT_283544, BCV69DRAFT_267635, BCV69DRAFT_255631, BCV69DRAFT_269981, BCV69DRAFT_266436
Fatty acid beta-oxidation: BCV69DRAFT_273766, BCV69DRAFT_262225, BCV69DRAFT_291013, BCV69DRAFT_36229, BCV69DRAFT_283870, BCV69DRAFT_283902, BCV69DRAFT_312589, BCV69DRAFT_268875, BCV69DRAFT_281808, BCV69DRAFT_283544, BCV69DRAFT_267635, BCV69DRAFT_255631, BCV69DRAFT_266436
Beta oxidation of octanoyl-CoA to hexanoyl-CoA, and Thiolase, conserved site: BCV69DRAFT_262225, BCV69DRAFT_291013, BCV69DRAFT_36229, BCV69DRAFT_283902, BCV69DRAFT_281808, BCV69DRAFT_283544, BCV69DRAFT_267635, BCV69DRAFT_266436
Acyl-CoA oxidase, and Phenylacetate catabolic process: BCV69DRAFT_273766, BCV69DRAFT_283870, BCV69DRAFT_312589, BCV69DRAFT_268875, BCV69DRAFT_255631
NodB homology domain, and D-serine metabolic process: BCV69DRAFT_284613, BCV69DRAFT_299499, BCV69DRAFT_173974, BCV69DRAFT_279628, BCV69DRAFT_281706, BCV69DRAFT_21653
Electron transfer flavoprotein domain, and Fatty acid binding: BCV69DRAFT_252881, BCV69DRAFT_283796, BCV69DRAFT_246454, BCV69DRAFT_244982, BCV69DRAFT_264697
Protein import into peroxisome matrix, docking, and Pex, N-terminal: BCV69DRAFT_287936, BCV69DRAFT_282865, BCV69DRAFT_248914, BCV69DRAFT_166787, BCV69DRAFT_280601, BCV69DRAFT_281576, BCV69DRAFT_280845, BCV69DRAFT_279522, BCV69DRAFT_280973, BCV69DRAFT_17238
Protein import into peroxisome matrix, docking, and Bile acid metabolic process: BCV69DRAFT_282865, BCV69DRAFT_248914, BCV69DRAFT_280845, BCV69DRAFT_280973, BCV69DRAFT_17238
Metalloprotease DUBs, and Peroxisome: BCV69DRAFT_284724, BCV69DRAFT_282951, BCV69DRAFT_283050, BCV69DRAFT_280348, BCV69DRAFT_310427
Mixed, incl. beta-Alanine metabolism, and Alcohol dehydrogenase, zinc-type, conserved site: BCV69DRAFT_243077, BCV69DRAFT_125358, BCV69DRAFT_274421, BCV69DRAFT_285263, BCV69DRAFT_301586, BCV69DRAFT_284959, BCV69DRAFT_252132, BCV69DRAFT_284713, BCV69DRAFT_71304, BCV69DRAFT_284342, BCV69DRAFT_300634, BCV69DRAFT_300930, BCV69DRAFT_52908, BCV69DRAFT_314545, BCV69DRAFT_288028, BCV69DRAFT_70054, BCV69DRAFT_313531, BCV69DRAFT_272354, BCV69DRAFT_235574, BCV69DRAFT_283452, BCV69DRAFT_253380, BCV69DRAFT_312628, BCV69DRAFT_71692, BCV69DRAFT_250091, BCV69DRAFT_298688, BCV69DRAFT_284714, BCV69DRAFT_299375, BCV69DRAFT_282280, BCV69DRAFT_191335, BCV69DRAFT_282404, BCV69DRAFT_282227, BCV69DRAFT_247717, BCV69DRAFT_281971, BCV69DRAFT_144775, BCV69DRAFT_297583, BCV69DRAFT_268386, BCV69DRAFT_286982, BCV69DRAFT_299136, BCV69DRAFT_280529, BCV69DRAFT_280756, BCV69DRAFT_280970, BCV69DRAFT_280696, BCV69DRAFT_168730, BCV69DRAFT_279538, BCV69DRAFT_275537, BCV69DRAFT_280194, BCV69DRAFT_297021, BCV69DRAFT_280453, BCV69DRAFT_309883, BCV69DRAFT_279850
Mixed, incl. beta-Alanine metabolism, and Alcohol dehydrogenase, zinc-type, conserved site: BCV69DRAFT_243077, BCV69DRAFT_125358, BCV69DRAFT_274421, BCV69DRAFT_285263, BCV69DRAFT_301586, BCV69DRAFT_284959, BCV69DRAFT_252132, BCV69DRAFT_284713, BCV69DRAFT_71304, BCV69DRAFT_300930, BCV69DRAFT_52908, BCV69DRAFT_314545, BCV69DRAFT_288028, BCV69DRAFT_313531, BCV69DRAFT_272354, BCV69DRAFT_235574, BCV69DRAFT_283452, BCV69DRAFT_253380, BCV69DRAFT_312628, BCV69DRAFT_71692, BCV69DRAFT_250091, BCV69DRAFT_298688, BCV69DRAFT_299375, BCV69DRAFT_191335, BCV69DRAFT_282404, BCV69DRAFT_282227, BCV69DRAFT_247717, BCV69DRAFT_281971, BCV69DRAFT_144775, BCV69DRAFT_297583, BCV69DRAFT_268386, BCV69DRAFT_286982, BCV69DRAFT_299136, BCV69DRAFT_280529, BCV69DRAFT_280756, BCV69DRAFT_280970, BCV69DRAFT_280696, BCV69DRAFT_168730, BCV69DRAFT_279538, BCV69DRAFT_275537, BCV69DRAFT_280194, BCV69DRAFT_280453, BCV69DRAFT_309883, BCV69DRAFT_279850
beta-Alanine metabolism, and Alcohol dehydrogenase (NAD+) activity: BCV69DRAFT_243077, BCV69DRAFT_125358, BCV69DRAFT_274421, BCV69DRAFT_285263, BCV69DRAFT_301586, BCV69DRAFT_284959, BCV69DRAFT_252132, BCV69DRAFT_284713, BCV69DRAFT_300930, BCV69DRAFT_314545, BCV69DRAFT_288028, BCV69DRAFT_235574, BCV69DRAFT_253380, BCV69DRAFT_312628, BCV69DRAFT_71692, BCV69DRAFT_298688, BCV69DRAFT_299375, BCV69DRAFT_191335, BCV69DRAFT_247717, BCV69DRAFT_281971, BCV69DRAFT_144775, BCV69DRAFT_297583, BCV69DRAFT_280529, BCV69DRAFT_280970, BCV69DRAFT_279538, BCV69DRAFT_275537, BCV69DRAFT_280194, BCV69DRAFT_280453, BCV69DRAFT_309883, BCV69DRAFT_279850
Aldehyde dehydrogenase domain, and acetate-CoA ligase activity: BCV69DRAFT_125358, BCV69DRAFT_274421, BCV69DRAFT_301586, BCV69DRAFT_284713, BCV69DRAFT_300930, BCV69DRAFT_253380, BCV69DRAFT_71692, BCV69DRAFT_299375, BCV69DRAFT_247717, BCV69DRAFT_281971, BCV69DRAFT_144775, BCV69DRAFT_280529, BCV69DRAFT_280970, BCV69DRAFT_279538, BCV69DRAFT_309883, BCV69DRAFT_279850
Aldehyde dehydrogenase, glutamic acid active site, and Aminotransferase class-III: BCV69DRAFT_125358, BCV69DRAFT_274421, BCV69DRAFT_284713, BCV69DRAFT_300930, BCV69DRAFT_253380, BCV69DRAFT_247717, BCV69DRAFT_281971, BCV69DRAFT_280529, BCV69DRAFT_280970, BCV69DRAFT_279850
Ethanol oxidation, and Lactate 2-monooxygenase activity: BCV69DRAFT_125358, BCV69DRAFT_300930, BCV69DRAFT_253380, BCV69DRAFT_247717, BCV69DRAFT_280970
Degradation of GABA, and Glutamate catabolic process: BCV69DRAFT_274421, BCV69DRAFT_284713, BCV69DRAFT_281971, BCV69DRAFT_280529, BCV69DRAFT_279850
Aldehyde dehydrogenase family, and acetate-CoA ligase activity: BCV69DRAFT_301586, BCV69DRAFT_71692, BCV69DRAFT_299375, BCV69DRAFT_144775, BCV69DRAFT_279538, BCV69DRAFT_309883
Mixed, incl. Iron-type alcohol dehydrogenase-like, and Response to nitrosative stress: BCV69DRAFT_285263, BCV69DRAFT_284959, BCV69DRAFT_314545, BCV69DRAFT_288028, BCV69DRAFT_312628, BCV69DRAFT_297583, BCV69DRAFT_280194
Sorbitol dehydrogenase-like, and Short-chain dehydrogenase/reductase, conserved site: BCV69DRAFT_313531, BCV69DRAFT_272354, BCV69DRAFT_283452, BCV69DRAFT_282404, BCV69DRAFT_282227, BCV69DRAFT_268386, BCV69DRAFT_286982, BCV69DRAFT_299136, BCV69DRAFT_280756, BCV69DRAFT_280696, BCV69DRAFT_168730
Sorbitol dehydrogenase-like, and Xylulokinase activity: BCV69DRAFT_313531, BCV69DRAFT_272354, BCV69DRAFT_283452, BCV69DRAFT_282227, BCV69DRAFT_286982, BCV69DRAFT_168730
Mixed, incl. Response to nitrosative stress, and The canonical retinoid cycle in rods (twilight vision): BCV69DRAFT_284342, BCV69DRAFT_300634, BCV69DRAFT_70054, BCV69DRAFT_284714, BCV69DRAFT_282280, BCV69DRAFT_297021
Mixed, incl. TP53 regulates transcription of several additional cell death genes whose specific roles in p53-dependent apoptosis remain uncertain, and Partial AB-hydrolase lipase domain: BCV69DRAFT_285512, BCV69DRAFT_285498, BCV69DRAFT_284872, BCV69DRAFT_314567, BCV69DRAFT_285008, BCV69DRAFT_294723, BCV69DRAFT_283079, BCV69DRAFT_249680, BCV69DRAFT_236172, BCV69DRAFT_299848, BCV69DRAFT_164987, BCV69DRAFT_282103, BCV69DRAFT_281537, BCV69DRAFT_281359, BCV69DRAFT_280240, BCV69DRAFT_296225, BCV69DRAFT_244170, BCV69DRAFT_265730, BCV69DRAFT_309697, BCV69DRAFT_279835
Mixed, incl. TP53 regulates transcription of several additional cell death genes whose specific roles in p53-dependent apoptosis remain uncertain, and Partial AB-hydrolase lipase domain: BCV69DRAFT_285512, BCV69DRAFT_285498, BCV69DRAFT_284872, BCV69DRAFT_314567, BCV69DRAFT_285008, BCV69DRAFT_294723, BCV69DRAFT_283079, BCV69DRAFT_249680, BCV69DRAFT_281537, BCV69DRAFT_281359, BCV69DRAFT_296225, BCV69DRAFT_244170, BCV69DRAFT_309697, BCV69DRAFT_279835
Partial AB-hydrolase lipase domain, and TP53 regulates transcription of several additional cell death genes whose specific roles in p53-dependent apoptosis remain uncertain: BCV69DRAFT_285512, BCV69DRAFT_281537, BCV69DRAFT_281359, BCV69DRAFT_296225, BCV69DRAFT_244170, BCV69DRAFT_309697, BCV69DRAFT_279835
Mixed, incl. Fumarylacetoacetase-like, C-terminal, and Alpha/beta hydrolase fold-1: BCV69DRAFT_64002, BCV69DRAFT_285042, BCV69DRAFT_314223, BCV69DRAFT_283420, BCV69DRAFT_283539, BCV69DRAFT_213069, BCV69DRAFT_313032, BCV69DRAFT_313369, BCV69DRAFT_73256, BCV69DRAFT_283028, BCV69DRAFT_284912, BCV69DRAFT_281722, BCV69DRAFT_236663, BCV69DRAFT_281474, BCV69DRAFT_280629, BCV69DRAFT_280588, BCV69DRAFT_276010, BCV69DRAFT_281652, BCV69DRAFT_289038, BCV69DRAFT_98273, BCV69DRAFT_265444, BCV69DRAFT_280014
Mixed, incl. Fumarylacetoacetase-like, C-terminal, and Homoserine/serine acetyltransferase MetX-like: BCV69DRAFT_314223, BCV69DRAFT_283420, BCV69DRAFT_283539, BCV69DRAFT_213069, BCV69DRAFT_313032, BCV69DRAFT_73256, BCV69DRAFT_283028, BCV69DRAFT_284912, BCV69DRAFT_281474, BCV69DRAFT_280629, BCV69DRAFT_280588, BCV69DRAFT_276010, BCV69DRAFT_281652, BCV69DRAFT_289038, BCV69DRAFT_98273, BCV69DRAFT_265444, BCV69DRAFT_280014
Mixed, incl. Fumarylacetoacetase-like, C-terminal, and Homoserine/serine acetyltransferase MetX-like: BCV69DRAFT_314223, BCV69DRAFT_283539, BCV69DRAFT_213069, BCV69DRAFT_313032, BCV69DRAFT_281474, BCV69DRAFT_280629, BCV69DRAFT_276010, BCV69DRAFT_281652, BCV69DRAFT_289038, BCV69DRAFT_98273, BCV69DRAFT_280014
Fumarylacetoacetase-like, C-terminal, and Succinate-semialdehyde dehydrogenase (NAD+) activity: BCV69DRAFT_213069, BCV69DRAFT_281474, BCV69DRAFT_280629, BCV69DRAFT_281652, BCV69DRAFT_289038
Homoserine/serine acetyltransferase MetX-like, and Glycosyl hydrolase catalytic core: BCV69DRAFT_314223, BCV69DRAFT_283539, BCV69DRAFT_313032, BCV69DRAFT_98273, BCV69DRAFT_280014
Mixed, incl. Depolymerisation of the Nuclear Lamina, and SUMOylation of transcription cofactors: BCV69DRAFT_253590, BCV69DRAFT_285474, BCV69DRAFT_47643, BCV69DRAFT_234464, BCV69DRAFT_313177, BCV69DRAFT_283404, BCV69DRAFT_289964, BCV69DRAFT_249797, BCV69DRAFT_241374, BCV69DRAFT_103576, BCV69DRAFT_244670, BCV69DRAFT_312128, BCV69DRAFT_305587
Mixed, incl. Nem1-Spo7 phosphatase complex, and Dullard phosphatase domain, eukaryotic: BCV69DRAFT_253590, BCV69DRAFT_283404, BCV69DRAFT_289964, BCV69DRAFT_241374, BCV69DRAFT_244670, BCV69DRAFT_305587
Siderophore metabolic process, and Electron-transferring-flavoprotein dehydrogenase activity: BCV69DRAFT_278969, BCV69DRAFT_314907, BCV69DRAFT_268625, BCV69DRAFT_281528, BCV69DRAFT_296114
Aldo/keto reductase family, and DapA-like: BCV69DRAFT_291387, BCV69DRAFT_285493, BCV69DRAFT_285096, BCV69DRAFT_314980, BCV69DRAFT_288372, BCV69DRAFT_278473, BCV69DRAFT_42801, BCV69DRAFT_314122, BCV69DRAFT_253514, BCV69DRAFT_250289, BCV69DRAFT_218650, BCV69DRAFT_282770, BCV69DRAFT_177458, BCV69DRAFT_293976, BCV69DRAFT_168473, BCV69DRAFT_282169, BCV69DRAFT_29672, BCV69DRAFT_276746, BCV69DRAFT_281783, BCV69DRAFT_286705, BCV69DRAFT_282187, BCV69DRAFT_302239, BCV69DRAFT_290127, BCV69DRAFT_279738
Protein maturation by nickel ion transfer, and EXPERA domain: BCV69DRAFT_304880, BCV69DRAFT_252913, BCV69DRAFT_65002, BCV69DRAFT_312929, BCV69DRAFT_92725
Aldo/keto reductase family, and DapA-like: BCV69DRAFT_291387, BCV69DRAFT_285096, BCV69DRAFT_314980, BCV69DRAFT_288372, BCV69DRAFT_278473, BCV69DRAFT_42801, BCV69DRAFT_253514, BCV69DRAFT_282770, BCV69DRAFT_177458, BCV69DRAFT_293976, BCV69DRAFT_168473, BCV69DRAFT_282169, BCV69DRAFT_276746, BCV69DRAFT_281783, BCV69DRAFT_286705, BCV69DRAFT_302239, BCV69DRAFT_290127
alditol:NADP+ 1-oxidoreductase activity, and Alditol catabolic process: BCV69DRAFT_314980, BCV69DRAFT_177458, BCV69DRAFT_276746, BCV69DRAFT_286705, BCV69DRAFT_302239, BCV69DRAFT_290127
Aldo/keto reductase family: BCV69DRAFT_291387, BCV69DRAFT_285096, BCV69DRAFT_278473, BCV69DRAFT_253514, BCV69DRAFT_293976, BCV69DRAFT_281783
Citrate cycle (TCA cycle), and Branched-chain amino acid catabolism: BCV69DRAFT_285024, BCV69DRAFT_285044, BCV69DRAFT_285137, BCV69DRAFT_273931, BCV69DRAFT_284923, BCV69DRAFT_284609, BCV69DRAFT_251452, BCV69DRAFT_285089, BCV69DRAFT_313431, BCV69DRAFT_283808, BCV69DRAFT_283907, BCV69DRAFT_284120, BCV69DRAFT_284160, BCV69DRAFT_249098, BCV69DRAFT_287885, BCV69DRAFT_282938, BCV69DRAFT_290313, BCV69DRAFT_287339, BCV69DRAFT_249697, BCV69DRAFT_282636, BCV69DRAFT_282711, BCV69DRAFT_282082, BCV69DRAFT_284008, BCV69DRAFT_257640, BCV69DRAFT_168586, BCV69DRAFT_281734, BCV69DRAFT_282191, BCV69DRAFT_281947, BCV69DRAFT_232650, BCV69DRAFT_296789, BCV69DRAFT_282817, BCV69DRAFT_310445, BCV69DRAFT_310673, BCV69DRAFT_297061, BCV69DRAFT_279526, BCV69DRAFT_279547, BCV69DRAFT_245530, BCV69DRAFT_254276, BCV69DRAFT_296416, BCV69DRAFT_246842, BCV69DRAFT_279719, BCV69DRAFT_280189, BCV69DRAFT_279975, BCV69DRAFT_310599, BCV69DRAFT_280072, BCV69DRAFT_244111, BCV69DRAFT_280145
Tricarboxylic acid cycle, and Lysine biosynthetic process: BCV69DRAFT_285024, BCV69DRAFT_285044, BCV69DRAFT_285137, BCV69DRAFT_273931, BCV69DRAFT_284923, BCV69DRAFT_284609, BCV69DRAFT_285089, BCV69DRAFT_313431, BCV69DRAFT_283907, BCV69DRAFT_284160, BCV69DRAFT_282938, BCV69DRAFT_290313, BCV69DRAFT_287339, BCV69DRAFT_249697, BCV69DRAFT_282711, BCV69DRAFT_257640, BCV69DRAFT_281734, BCV69DRAFT_282191, BCV69DRAFT_281947, BCV69DRAFT_232650, BCV69DRAFT_282817, BCV69DRAFT_310445, BCV69DRAFT_297061, BCV69DRAFT_279526, BCV69DRAFT_279547, BCV69DRAFT_254276, BCV69DRAFT_296416, BCV69DRAFT_246842, BCV69DRAFT_279719, BCV69DRAFT_279975, BCV69DRAFT_310599, BCV69DRAFT_280145
